Zeatin biosynthesis - Mercurialis annua (annual mercury)
KEGG pathway mean00908
Organism: Mercurialis annua (annual mercury) (Eukaryotes > Plants > Eudicots > Spurge family)
Projected from a reference pathway through KEGG orthologs, so not all of it need apply to this organism.
Only part of this genome's gene assignments is listed here.
Class: Metabolism > Metabolism of terpenoids and polyketides

Zeatin is a member of the cytokinin family, a class of phytohormones involved in various processes of growth and development in plants. Most abundant cytokinins are adenine-type, where the N6 position of adenine is substituted with an isoprenoid, such as in zeatin, or an aromatic side chain, such as in kinetin. Zeatin can be synthesized in two different pathways: the tRNA pathway and the AMP pathway. In the tRNA pathway zeatin is a recycled product of isopentenylated tRNAs. In the AMP pathway zeatin is synthesized from an isopentenyl donor, dimethylallyl diphosphate (DMAPP), and AMP, ADP, or ATP by isopentenyltransferases. After synthesis cytokinins can be glucosylated.

## Reactions
* Dimethylallyl diphosphate + tRNA => tRNA containing 6-isopentenyladenosine. Dimethylallyl diphosphate + tRNA adenine <=> Diphosphate + tRNA containing 6-isopentenyladenosine (R01122, EC 2.5.1.75). Catalysed by tRNA dimethylallyltransferase: 126654933, 126669565, 130014471.
* UDP-glucose + cis-Zeatin => O-beta-D-Glucopyranosyl-cis-zeatin + UDP. UDP-glucose + cis-Zeatin <=> UDP + O-beta-D-Glucopyranosyl-cis-zeatin (R07260, EC 2.4.1.215). Catalysed by cis-zeatin O-glucosyltransferase: 126676655.
* Dimethylallyl diphosphate + AMP => N6-(delta2-Isopentenyl)-adenosine 5'-monophosphate. Dimethylallyl diphosphate + AMP <=> Diphosphate + N6-(delta2-Isopentenyl)-adenosine 5'-monophosphate (R04038, EC 2.5.1.27). Catalysed by adenylate dimethylallyltransferase (cytokinin synthase): 126653415, 126669410, 126671783, 126681979.
* N6-(delta2-Isopentenyl)-adenosine 5'-monophosphate => trans-Zeatin riboside monophosphate. N6-(delta2-Isopentenyl)-adenosine 5'-monophosphate + [Reduced NADPH---hemoprotein reductase] + Oxygen <=> trans-Zeatin riboside monophosphate + [Oxidized NADPH---hemoprotein reductase] + H2O (R08055). Catalysed by cytokinin trans-hydroxylase: 126676529.
* Dihydrozeatin + UDP-glucose => UDP + Dihydrozeatin-O-glucoside. Dihydrozeatin + UDP-glucose <=> Dihydrozeatin-O-glucoside + UDP (R08076, EC 2.4.1.-). Catalysed by UDP-glucosyltransferase 73C: 126676293.
* N6-(Delta2-Isopentenyl)-adenine => 3-Methyl-2-butenal + Adenine. N6-(Delta2-Isopentenyl)-adenine + H2O + Acceptor <=> Adenine + 3-Methyl-2-butenal + Reduced acceptor (R05708, EC 1.5.99.12). Catalysed by cytokinin dehydrogenase: 126664467, 126669918, 126670380, 126671258, 126678760, 126680348.
* Dimethylallyl diphosphate + ATP => Isopentenyladenosine-5'-triphosphate. Dimethylallyl diphosphate + ATP <=> Isopentenyladenosine-5'-triphosphate + Diphosphate (R08051, EC 2.5.1.112). Catalysed by adenylate dimethylallyltransferase (cytokinin synthase): 126653415, 126669410, 126671783, 126681979.
* Isopentenyladenosine-5'-triphosphate => trans-Zeatin riboside triphosphate. Isopentenyladenosine-5'-triphosphate + [Reduced NADPH---hemoprotein reductase] + Oxygen <=> trans-Zeatin riboside triphosphate + [Oxidized NADPH---hemoprotein reductase] + H2O (R08053). Catalysed by cytokinin trans-hydroxylase: 126676529.
* Isopentenyladenosine-5'-diphosphate => trans-Zeatin riboside diphosphate. Isopentenyladenosine-5'-diphosphate + [Reduced NADPH---hemoprotein reductase] + Oxygen <=> trans-Zeatin riboside diphosphate + [Oxidized NADPH---hemoprotein reductase] + H2O (R08054). Catalysed by cytokinin trans-hydroxylase: 126676529.
* Dimethylallyl diphosphate + ADP => Isopentenyladenosine-5'-diphosphate. Dimethylallyl diphosphate + ADP <=> Isopentenyladenosine-5'-diphosphate + Diphosphate (R08052, EC 2.5.1.112). Catalysed by adenylate dimethylallyltransferase (cytokinin synthase): 126653415, 126669410, 126671783, 126681979.
